Thhalv10001597m.g targets
Eutrema salsugineum, PlantRegMap

Method: promoter scan with the factor's binding motif, no further support

Genes with the motif in their promoter (844):
Thhalv10000025m.g, Thhalv10000075m.g, Thhalv10000125m.g, Thhalv10000239m.g, Thhalv10000243m.g, Thhalv10000276m.g, Thhalv10000280m.g, Thhalv10000283m.g, Thhalv10000426m.g, Thhalv10000449m.g, Thhalv10000487m.g, Thhalv10000497m.g, Thhalv10000511m.g, Thhalv10000518m.g, Thhalv10000541m.g, Thhalv10000581m.g, Thhalv10000638m.g, Thhalv10000644m.g, Thhalv10000673m.g, Thhalv10000706m.g, Thhalv10000712m.g, Thhalv10000775m.g, Thhalv10000779m.g, Thhalv10000790m.g, Thhalv10000821m.g,
Thhalv10000890m.g, Thhalv10000897m.g, Thhalv10000933m.g, Thhalv10000949m.g, Thhalv10000983m.g, Thhalv10000993m.g, Thhalv10001013m.g, Thhalv10001026m.g, Thhalv10001052m.g, Thhalv10001063m.g, Thhalv10001120m.g, Thhalv10001201m.g, Thhalv10001208m.g, Thhalv10001213m.g, Thhalv10001321m.g, Thhalv10001335m.g, Thhalv10001346m.g, Thhalv10001550m.g, Thhalv10001669m.g, Thhalv10001673m.g, Thhalv10001677m.g, Thhalv10001696m.g, Thhalv10001733m.g, Thhalv10001736m.g, Thhalv10001740m.g,
Thhalv10001743m.g, Thhalv10001794m.g, Thhalv10001796m.g, Thhalv10001831m.g, Thhalv10001881m.g, Thhalv10001977m.g, Thhalv10001986m.g, Thhalv10002035m.g, Thhalv10002054m.g, Thhalv10002055m.g, Thhalv10002236m.g, Thhalv10002268m.g, Thhalv10002280m.g, Thhalv10002295m.g, Thhalv10002306m.g, Thhalv10002355m.g, Thhalv10002398m.g, Thhalv10002409m.g, Thhalv10002448m.g, Thhalv10002515m.g, Thhalv10002527m.g, Thhalv10002612m.g, Thhalv10002614m.g, Thhalv10002804m.g, Thhalv10002837m.g,
Thhalv10003066m.g, Thhalv10003088m.g, Thhalv10003091m.g, Thhalv10003182m.g, Thhalv10003183m.g, Thhalv10003263m.g, Thhalv10003311m.g, Thhalv10003336m.g, Thhalv10003393m.g, Thhalv10003521m.g, Thhalv10003552m.g, Thhalv10003594m.g, Thhalv10003597m.g, Thhalv10003678m.g, Thhalv10003679m.g, Thhalv10003722m.g, Thhalv10003741m.g, Thhalv10003756m.g, Thhalv10003765m.g, Thhalv10003831m.g, Thhalv10003840m.g, Thhalv10003912m.g, Thhalv10003996m.g, Thhalv10004014m.g, Thhalv10004132m.g,
Thhalv10004184m.g, Thhalv10004213m.g, Thhalv10004320m.g, Thhalv10004340m.g, Thhalv10004370m.g, Thhalv10004390m.g, Thhalv10004403m.g, Thhalv10004479m.g, Thhalv10004487m.g, Thhalv10004526m.g, Thhalv10004589m.g, Thhalv10004595m.g, Thhalv10004636m.g, Thhalv10004665m.g, Thhalv10004737m.g, Thhalv10004795m.g, Thhalv10004801m.g, Thhalv10004823m.g, Thhalv10004832m.g, Thhalv10004872m.g, Thhalv10004911m.g, Thhalv10004929m.g, Thhalv10004938m.g, Thhalv10005004m.g, Thhalv10005005m.g,
Thhalv10005024m.g, Thhalv10005038m.g, Thhalv10005060m.g, Thhalv10005083m.g, Thhalv10005132m.g, Thhalv10005142m.g, Thhalv10005210m.g, Thhalv10005212m.g, Thhalv10005226m.g, Thhalv10005261m.g, Thhalv10005314m.g, Thhalv10005328m.g, Thhalv10005337m.g, Thhalv10005340m.g, Thhalv10005364m.g, Thhalv10005375m.g, Thhalv10005416m.g, Thhalv10005435m.g, Thhalv10005452m.g, Thhalv10005478m.g, Thhalv10005484m.g, Thhalv10005488m.g, Thhalv10005492m.g, Thhalv10005515m.g, Thhalv10005554m.g,
Thhalv10005593m.g, Thhalv10005626m.g, Thhalv10005670m.g, Thhalv10005680m.g, Thhalv10005695m.g, Thhalv10005713m.g, Thhalv10005771m.g, Thhalv10005787m.g, Thhalv10005853m.g, Thhalv10005858m.g, Thhalv10005967m.g, Thhalv10005983m.g, Thhalv10005994m.g, Thhalv10006050m.g, Thhalv10006079m.g, Thhalv10006083m.g, Thhalv10006101m.g, Thhalv10006125m.g, Thhalv10006151m.g, Thhalv10006214m.g, Thhalv10006246m.g, Thhalv10006266m.g, Thhalv10006281m.g, Thhalv10006300m.g, Thhalv10006328m.g,
Thhalv10006417m.g, Thhalv10006479m.g, Thhalv10006484m.g, Thhalv10006561m.g, Thhalv10006566m.g, Thhalv10006614m.g, Thhalv10006648m.g, Thhalv10006726m.g, Thhalv10006747m.g, Thhalv10006773m.g, Thhalv10006794m.g, Thhalv10006808m.g, Thhalv10006812m.g, Thhalv10006924m.g, Thhalv10007012m.g, Thhalv10007016m.g, Thhalv10007021m.g, Thhalv10007023m.g, Thhalv10007061m.g, Thhalv10007081m.g, Thhalv10007110m.g, Thhalv10007133m.g, Thhalv10007187m.g, Thhalv10007320m.g, Thhalv10007339m.g,
Thhalv10007344m.g, Thhalv10007468m.g, Thhalv10007501m.g, Thhalv10007510m.g, Thhalv10007566m.g, Thhalv10007569m.g, Thhalv10007582m.g, Thhalv10007619m.g, Thhalv10007640m.g, Thhalv10007683m.g, Thhalv10007704m.g, Thhalv10007716m.g, Thhalv10007759m.g, Thhalv10007784m.g, Thhalv10007787m.g, Thhalv10007811m.g, Thhalv10007875m.g, Thhalv10007881m.g, Thhalv10007898m.g, Thhalv10007908m.g, Thhalv10007952m.g, Thhalv10007958m.g, Thhalv10008042m.g, Thhalv10008120m.g, Thhalv10008121m.g,
Thhalv10008155m.g, Thhalv10008212m.g, Thhalv10008334m.g, Thhalv10008407m.g, Thhalv10008451m.g, Thhalv10008531m.g, Thhalv10008542m.g, Thhalv10008556m.g, Thhalv10008637m.g, Thhalv10008742m.g, Thhalv10008754m.g, Thhalv10008762m.g, Thhalv10008781m.g, Thhalv10008818m.g, Thhalv10008923m.g, Thhalv10008958m.g, Thhalv10008987m.g, Thhalv10009014m.g, Thhalv10009024m.g, Thhalv10009073m.g, Thhalv10009114m.g, Thhalv10009119m.g, Thhalv10009195m.g, Thhalv10009199m.g, Thhalv10009342m.g,
Thhalv10009347m.g, Thhalv10009383m.g, Thhalv10009420m.g, Thhalv10009431m.g, Thhalv10009543m.g, Thhalv10009616m.g, Thhalv10009643m.g, Thhalv10009665m.g, Thhalv10009669m.g, Thhalv10009698m.g, Thhalv10009699m.g, Thhalv10009794m.g, Thhalv10009844m.g, Thhalv10009850m.g, Thhalv10009897m.g, Thhalv10009925m.g, Thhalv10009926m.g, Thhalv10009974m.g, Thhalv10010005m.g, Thhalv10010049m.g, Thhalv10010192m.g, Thhalv10010333m.g, Thhalv10010352m.g, Thhalv10010363m.g, Thhalv10010400m.g,
Thhalv10010405m.g, Thhalv10010438m.g, Thhalv10010463m.g, Thhalv10010470m.g, Thhalv10010481m.g, Thhalv10010509m.g, Thhalv10010516m.g, Thhalv10010538m.g, Thhalv10010593m.g, Thhalv10010595m.g, Thhalv10010597m.g, Thhalv10010598m.g, Thhalv10010649m.g, Thhalv10010669m.g, Thhalv10010687m.g, Thhalv10010748m.g, Thhalv10010829m.g, Thhalv10010859m.g, Thhalv10010862m.g, Thhalv10010884m.g, Thhalv10010948m.g, Thhalv10010969m.g, Thhalv10010983m.g, Thhalv10010996m.g, Thhalv10011038m.g,
Thhalv10011044m.g, Thhalv10011103m.g, Thhalv10011117m.g, Thhalv10011142m.g, Thhalv10011239m.g, Thhalv10011270m.g, Thhalv10011276m.g, Thhalv10011324m.g, Thhalv10011357m.g, Thhalv10011379m.g, Thhalv10011419m.g, Thhalv10011441m.g, Thhalv10011509m.g, Thhalv10011517m.g, Thhalv10011600m.g, Thhalv10011652m.g, Thhalv10011654m.g, Thhalv10011663m.g, Thhalv10011714m.g, Thhalv10011786m.g, Thhalv10011822m.g, Thhalv10011848m.g, Thhalv10011875m.g, Thhalv10011927m.g, Thhalv10011946m.g,
Thhalv10011991m.g, Thhalv10012003m.g, Thhalv10012102m.g, Thhalv10012135m.g, Thhalv10012152m.g, Thhalv10012173m.g, Thhalv10012191m.g, Thhalv10012208m.g, Thhalv10012209m.g, Thhalv10012228m.g, Thhalv10012264m.g, Thhalv10012288m.g, Thhalv10012336m.g, Thhalv10012388m.g, Thhalv10012427m.g, Thhalv10012442m.g, Thhalv10012517m.g, Thhalv10012525m.g, Thhalv10012558m.g, Thhalv10012650m.g, Thhalv10012672m.g, Thhalv10012776m.g, Thhalv10012811m.g, Thhalv10012853m.g, Thhalv10012919m.g,
Thhalv10012923m.g, Thhalv10012963m.g, Thhalv10012973m.g, Thhalv10013044m.g, Thhalv10013047m.g, Thhalv10013115m.g, Thhalv10013221m.g, Thhalv10013312m.g, Thhalv10013316m.g, Thhalv10013317m.g, Thhalv10013336m.g, Thhalv10013350m.g, Thhalv10013414m.g, Thhalv10013430m.g, Thhalv10013489m.g, Thhalv10013499m.g, Thhalv10013509m.g, Thhalv10013519m.g, Thhalv10013525m.g, Thhalv10013594m.g, Thhalv10013611m.g, Thhalv10013614m.g, Thhalv10013652m.g, Thhalv10013659m.g, Thhalv10013731m.g,
Thhalv10013753m.g, Thhalv10013792m.g, Thhalv10013806m.g, Thhalv10013810m.g, Thhalv10013812m.g, Thhalv10013815m.g, Thhalv10013894m.g, Thhalv10013913m.g, Thhalv10013918m.g, Thhalv10013941m.g, Thhalv10013946m.g, Thhalv10013963m.g, Thhalv10013967m.g, Thhalv10013984m.g, Thhalv10014050m.g, Thhalv10014099m.g, Thhalv10014148m.g, Thhalv10014175m.g, Thhalv10014216m.g, Thhalv10014229m.g, Thhalv10014259m.g, Thhalv10014297m.g, Thhalv10014355m.g, Thhalv10014361m.g, Thhalv10014385m.g,
Thhalv10014412m.g, Thhalv10014506m.g, Thhalv10014564m.g, Thhalv10014651m.g, Thhalv10014706m.g, Thhalv10014794m.g, Thhalv10014886m.g, Thhalv10014910m.g, Thhalv10014956m.g, Thhalv10015021m.g, Thhalv10015068m.g, Thhalv10015069m.g, Thhalv10015073m.g, Thhalv10015097m.g, Thhalv10015107m.g, Thhalv10015162m.g, Thhalv10015286m.g, Thhalv10015322m.g, Thhalv10015324m.g, Thhalv10015402m.g, Thhalv10015451m.g, Thhalv10015452m.g, Thhalv10015455m.g, Thhalv10015485m.g, Thhalv10015535m.g,
Thhalv10015543m.g, Thhalv10015578m.g, Thhalv10015623m.g, Thhalv10015624m.g, Thhalv10015636m.g, Thhalv10015654m.g, Thhalv10015688m.g, Thhalv10015731m.g, Thhalv10015733m.g, Thhalv10015750m.g, Thhalv10015766m.g, Thhalv10015781m.g, Thhalv10015811m.g, Thhalv10015862m.g, Thhalv10015888m.g, Thhalv10015905m.g, Thhalv10015908m.g, Thhalv10015913m.g, Thhalv10015939m.g, Thhalv10015954m.g, Thhalv10015976m.g, Thhalv10016146m.g, Thhalv10016168m.g, Thhalv10016181m.g, Thhalv10016183m.g,
Thhalv10016192m.g, Thhalv10016204m.g, Thhalv10016231m.g, Thhalv10016259m.g, Thhalv10016331m.g, Thhalv10016452m.g, Thhalv10016472m.g, Thhalv10016526m.g, Thhalv10016547m.g, Thhalv10016577m.g, Thhalv10016728m.g, Thhalv10016745m.g, Thhalv10016747m.g, Thhalv10016764m.g, Thhalv10016802m.g, Thhalv10016850m.g, Thhalv10016946m.g, Thhalv10016961m.g, Thhalv10016986m.g, Thhalv10016988m.g, Thhalv10017013m.g, Thhalv10017088m.g, Thhalv10017092m.g, Thhalv10017126m.g, Thhalv10017139m.g,
Thhalv10017162m.g, Thhalv10017215m.g, Thhalv10017224m.g, Thhalv10017303m.g, Thhalv10017308m.g, Thhalv10017412m.g, Thhalv10017424m.g, Thhalv10017494m.g, Thhalv10017498m.g, Thhalv10017528m.g, Thhalv10017544m.g, Thhalv10017554m.g, Thhalv10017573m.g, Thhalv10017601m.g, Thhalv10017613m.g, Thhalv10017628m.g, Thhalv10017656m.g, Thhalv10017666m.g, Thhalv10017673m.g, Thhalv10017679m.g, Thhalv10017731m.g, Thhalv10017757m.g, Thhalv10017788m.g, Thhalv10017796m.g, Thhalv10017830m.g,
Thhalv10017853m.g, Thhalv10017863m.g, Thhalv10017868m.g, Thhalv10017877m.g, Thhalv10017914m.g, Thhalv10017929m.g, Thhalv10017935m.g, Thhalv10017940m.g, Thhalv10017954m.g, Thhalv10017993m.g, Thhalv10018061m.g, Thhalv10018121m.g, Thhalv10018209m.g, Thhalv10018219m.g, Thhalv10018232m.g, Thhalv10018247m.g, Thhalv10018259m.g, Thhalv10018275m.g, Thhalv10018287m.g, Thhalv10018298m.g, Thhalv10018313m.g, Thhalv10018314m.g, Thhalv10018328m.g, Thhalv10018341m.g, Thhalv10018397m.g,
Thhalv10018438m.g, Thhalv10018441m.g, Thhalv10018496m.g, Thhalv10018524m.g, Thhalv10018652m.g, Thhalv10018656m.g, Thhalv10018669m.g, Thhalv10018691m.g, Thhalv10018757m.g, Thhalv10018798m.g, Thhalv10018800m.g, Thhalv10018887m.g, Thhalv10018958m.g, Thhalv10018969m.g, Thhalv10019031m.g, Thhalv10019046m.g, Thhalv10019100m.g, Thhalv10019128m.g, Thhalv10019220m.g, Thhalv10019224m.g, Thhalv10019247m.g, Thhalv10019318m.g, Thhalv10019427m.g, Thhalv10019452m.g, Thhalv10019468m.g,
Thhalv10019469m.g, Thhalv10019470m.g, Thhalv10019479m.g, Thhalv10019506m.g, Thhalv10019559m.g, Thhalv10019573m.g, Thhalv10019609m.g, Thhalv10019611m.g, Thhalv10019625m.g, Thhalv10019631m.g, Thhalv10019670m.g, Thhalv10019750m.g, Thhalv10019766m.g, Thhalv10019775m.g, Thhalv10019796m.g, Thhalv10019820m.g, Thhalv10019827m.g, Thhalv10019896m.g, Thhalv10019917m.g, Thhalv10019944m.g, Thhalv10019949m.g, Thhalv10019954m.g, Thhalv10019984m.g, Thhalv10019994m.g, Thhalv10020088m.g,
Thhalv10020110m.g, Thhalv10020124m.g, Thhalv10020148m.g, Thhalv10020156m.g, Thhalv10020163m.g, Thhalv10020194m.g, Thhalv10020293m.g, Thhalv10020370m.g, Thhalv10020404m.g, Thhalv10020419m.g, Thhalv10020429m.g, Thhalv10020454m.g, Thhalv10020503m.g, Thhalv10020515m.g, Thhalv10020616m.g, Thhalv10020723m.g, Thhalv10020774m.g, Thhalv10020786m.g, Thhalv10020798m.g, Thhalv10020802m.g, Thhalv10020859m.g, Thhalv10020871m.g, Thhalv10020872m.g, Thhalv10020899m.g, Thhalv10020970m.g,
Thhalv10020984m.g, Thhalv10020988m.g, Thhalv10021050m.g, Thhalv10021063m.g, Thhalv10021072m.g, Thhalv10021092m.g, Thhalv10021143m.g, Thhalv10021179m.g, Thhalv10021184m.g, Thhalv10021194m.g, Thhalv10021230m.g, Thhalv10021345m.g, Thhalv10021375m.g, Thhalv10021419m.g, Thhalv10021438m.g, Thhalv10021481m.g, Thhalv10021496m.g, Thhalv10021540m.g, Thhalv10021559m.g, Thhalv10021560m.g, Thhalv10021577m.g, Thhalv10021582m.g, Thhalv10021614m.g, Thhalv10021621m.g, Thhalv10021679m.g,
Thhalv10021719m.g, Thhalv10021750m.g, Thhalv10021774m.g, Thhalv10021823m.g, Thhalv10021842m.g, Thhalv10021863m.g, Thhalv10021907m.g, Thhalv10021957m.g, Thhalv10021962m.g, Thhalv10021965m.g, Thhalv10022038m.g, Thhalv10022081m.g, Thhalv10022116m.g, Thhalv10022136m.g, Thhalv10022161m.g, Thhalv10022168m.g, Thhalv10022273m.g, Thhalv10022291m.g, Thhalv10022309m.g, Thhalv10022421m.g, Thhalv10022433m.g, Thhalv10022495m.g, Thhalv10022504m.g, Thhalv10022531m.g, Thhalv10022561m.g,
Thhalv10022586m.g, Thhalv10022632m.g, Thhalv10022648m.g, Thhalv10022687m.g, Thhalv10022715m.g, Thhalv10022812m.g, Thhalv10022852m.g, Thhalv10022905m.g, Thhalv10022918m.g, Thhalv10022934m.g, Thhalv10022950m.g, Thhalv10022988m.g, Thhalv10023019m.g, Thhalv10023028m.g, Thhalv10023110m.g, Thhalv10023111m.g, Thhalv10023119m.g, Thhalv10023164m.g, Thhalv10023233m.g, Thhalv10023265m.g, Thhalv10023280m.g, Thhalv10023355m.g, Thhalv10023410m.g, Thhalv10023445m.g, Thhalv10023465m.g,
Thhalv10023470m.g, Thhalv10023472m.g, Thhalv10023533m.g, Thhalv10023558m.g, Thhalv10023592m.g, Thhalv10023602m.g, Thhalv10023608m.g, Thhalv10023614m.g, Thhalv10023638m.g, Thhalv10023732m.g, Thhalv10023789m.g, Thhalv10023813m.g, Thhalv10023819m.g, Thhalv10023858m.g, Thhalv10023868m.g, Thhalv10023870m.g, Thhalv10023883m.g, Thhalv10023885m.g, Thhalv10023905m.g, Thhalv10023947m.g, Thhalv10023952m.g, Thhalv10023979m.g, Thhalv10023989m.g, Thhalv10023998m.g, Thhalv10024049m.g,
Thhalv10024055m.g, Thhalv10024125m.g, Thhalv10024133m.g, Thhalv10024163m.g, Thhalv10024167m.g, Thhalv10024219m.g, Thhalv10024225m.g, Thhalv10024250m.g, Thhalv10024308m.g, Thhalv10024365m.g, Thhalv10024383m.g, Thhalv10024427m.g, Thhalv10024458m.g, Thhalv10024504m.g, Thhalv10024517m.g, Thhalv10024520m.g, Thhalv10024534m.g, Thhalv10024538m.g, Thhalv10024650m.g, Thhalv10024687m.g, Thhalv10024746m.g, Thhalv10024769m.g, Thhalv10024798m.g, Thhalv10024804m.g, Thhalv10024836m.g,
Thhalv10024873m.g, Thhalv10024885m.g, Thhalv10024942m.g, Thhalv10025000m.g, Thhalv10025004m.g, Thhalv10025023m.g, Thhalv10025029m.g, Thhalv10025202m.g, Thhalv10025287m.g, Thhalv10025351m.g, Thhalv10025379m.g, Thhalv10025591m.g, Thhalv10025674m.g, Thhalv10025704m.g, Thhalv10025723m.g, Thhalv10025755m.g, Thhalv10025774m.g, Thhalv10025934m.g, Thhalv10025960m.g, Thhalv10025981m.g, Thhalv10026057m.g, Thhalv10026060m.g, Thhalv10026070m.g, Thhalv10026100m.g, Thhalv10026116m.g,
Thhalv10026120m.g, Thhalv10026126m.g, Thhalv10026129m.g, Thhalv10026181m.g, Thhalv10026187m.g, Thhalv10026256m.g, Thhalv10026279m.g, Thhalv10026405m.g, Thhalv10026471m.g, Thhalv10026475m.g, Thhalv10026516m.g, Thhalv10026527m.g, Thhalv10026551m.g, Thhalv10026577m.g, Thhalv10026705m.g, Thhalv10026747m.g, Thhalv10026766m.g, Thhalv10026794m.g, Thhalv10026843m.g, Thhalv10026898m.g, Thhalv10027040m.g, Thhalv10027078m.g, Thhalv10027143m.g, Thhalv10027160m.g, Thhalv10027228m.g,
Thhalv10027307m.g, Thhalv10027312m.g, Thhalv10027345m.g, Thhalv10027356m.g, Thhalv10027358m.g, Thhalv10027377m.g, Thhalv10027387m.g, Thhalv10027423m.g, Thhalv10027425m.g, Thhalv10027474m.g, Thhalv10027573m.g, Thhalv10027654m.g, Thhalv10027697m.g, Thhalv10027709m.g, Thhalv10027713m.g, Thhalv10027791m.g, Thhalv10027810m.g, Thhalv10027829m.g, Thhalv10027872m.g, Thhalv10027951m.g, Thhalv10027964m.g, Thhalv10027972m.g, Thhalv10027983m.g, Thhalv10028022m.g, Thhalv10028143m.g,
Thhalv10028155m.g, Thhalv10028189m.g, Thhalv10028208m.g, Thhalv10028268m.g, Thhalv10028351m.g, Thhalv10028390m.g, Thhalv10028392m.g, Thhalv10028426m.g, Thhalv10028442m.g, Thhalv10028470m.g, Thhalv10028562m.g, Thhalv10028567m.g, Thhalv10028634m.g, Thhalv10028664m.g, Thhalv10028674m.g, Thhalv10028731m.g, Thhalv10028739m.g, Thhalv10028757m.g, Thhalv10028793m.g, Thhalv10028811m.g, Thhalv10028873m.g, Thhalv10028908m.g, Thhalv10028921m.g, Thhalv10028925m.g, Thhalv10028930m.g,
Thhalv10028948m.g, Thhalv10029037m.g, Thhalv10029081m.g, Thhalv10029087m.g, Thhalv10029105m.g, Thhalv10029137m.g, Thhalv10029191m.g, Thhalv10029203m.g, Thhalv10029235m.g, Thhalv10029244m.g, Thhalv10029301m.g, Thhalv10029339m.g, Thhalv10029362m.g, Thhalv10029406m.g, Thhalv10029415m.g, Thhalv10029429m.g, Thhalv10029437m.g, Thhalv10029445m.g, Thhalv10029502m.g
